EMBL GEMs Desulfacinum infernum DSM 9756: Pentose phosphate pathway
Organism: Desulfacinum infernum DSM 9756
10 reactions and 8 genes.
The model file names no subsystems; reactions are grouped by the subsystem or pathway that their identifiers have in BiGG, VMH, KEGG or MetaCyc, so a group may be only a fragment of its pathway.

1. 6-phosphogluconate dehydratase, EC 4.2.1.12
   6-Phospho-D-gluconate → 2-Dehydro-3-deoxy-D-gluconate 6-phosphate + H2O  (cytosol)

2. 2-dehydro-3-deoxy-phosphogluconate aldolase, EC 4.1.2.55
   2-Dehydro-3-deoxy-D-gluconate 6-phosphate → Glyceraldehyde 3-phosphate + Pyruvate  (cytosol)
   Genes: WP_073038569.1

3. Transaldolase, EC 2.2.1.2
   Glyceraldehyde 3-phosphate + Sedoheptulose 7-phosphate ⇌ D-Erythrose 4-phosphate + D-Fructose 6-phosphate  (cytosol)
   Genes: WP_073039474.1

4. Sedoheptulose 1,7-bisphosphate D-glyceraldehyde-3-phosphate-lyase, EC 4.1.2.13
   Sedoheptulose 1,7-bisphosphate ⇌ Dihydroxyacetone phosphate + D-Erythrose 4-phosphate  (cytosol)

5. Transketolase, EC 2.2.1.1
   D-Erythrose 4-phosphate + D-Xylulose 5-phosphate ⇌ D-Fructose 6-phosphate + Glyceraldehyde 3-phosphate  (cytosol)
   Genes: WP_073042114.1

6. Transketolase, EC 2.2.1.1
   Alpha-D-Ribose 5-phosphate + D-Xylulose 5-phosphate ⇌ Glyceraldehyde 3-phosphate + Sedoheptulose 7-phosphate  (cytosol)
   Genes: WP_073042114.1

7. Phosphofructokinase (s7p), EC 2.7.1.11
   ATP + Sedoheptulose 7-phosphate → ADP + H+ + Sedoheptulose 1,7-bisphosphate  (cytosol)
   Genes: WP_073039209.1 or WP_073040638.1

8. Glucose 6 phosphate isomerase, EC 5.3.1.9
   D-Glucose 6-phosphate ⇌ Beta D glucose 6 phosphate  (cytosol)
   Genes: WP_084076454.1

9. Ribose-5-phosphate isomerase, EC 5.3.1.6
   Alpha-D-Ribose 5-phosphate ⇌ D-Ribulose 5-phosphate  (cytosol)
   Genes: WP_073042229.1

10. Ribulose 5-phosphate 3-epimerase, EC 5.1.3.1
   D-Ribulose 5-phosphate ⇌ D-Xylulose 5-phosphate  (cytosol)
   Genes: WP_073041866.1

Genes: WP_073038569.1, WP_084076454.1, WP_073039209.1, WP_073040638.1, WP_073041866.1, WP_073042229.1, WP_073039474.1, WP_073042114.1